# Phytohormone action > cytokinin > perception and signal transduction > B-type ARR response activator

Organism: Dioscorea dumetorum
Source: MapMan bin assignment (PLAZA 5.0)

Genes assigned to this bin (13):
DDU256G0534, DDU420G0010, DDU440G0072, DDU506G0129, DDU524G0389, DDU526G0136, DDU536G0013, DDU550G0537, DDU695G0021, DDU775G0279, DDU851G0021, DDU855G0025, DDU879G0313

Identifier: 11.4.2.4
Parent bin: Phytohormone action > cytokinin > perception and signal transduction
